Organism: Lupinus albus
Source: MapMan bin assignment (PLAZA 5.0)

Genes assigned to this bin (19):
Lalb_Chr05g0213221, Lalb_Chr05g0213231, Lalb_Chr05g0213241, Lalb_Chr05g0215191, Lalb_Chr05g0226631, Lalb_Chr05g0226641, Lalb_Chr05g0226651, Lalb_Chr09g0323081, Lalb_Chr09g0325071, Lalb_Chr09g0333711, Lalb_Chr09g0333721, Lalb_Chr11g0062531, Lalb_Chr14g0368851, Lalb_Chr16g0378251, Lalb_Chr16g0378261, Lalb_Chr16g0378431, Lalb_Chr16g0378441, Lalb_Chr16g0380461, Lalb_Chr16g0388291

MapMan bin: Nutrient uptake > nitrogen assimilation > systemic nitrogen signalling > signalling polypeptide (CEP)
Identifier: 25.1.1.1
Parent bin: Nutrient uptake > nitrogen assimilation > systemic nitrogen signalling
